Organism: Trichoderma harzianum CBS 226.95. Proteins placed by automatic annotation (unreviewed entries).

Member: gluconokinase (EC 2.7.1.12). Genes: M431DRAFT_20976 (A0A2T3ZVD7), M431DRAFT_482998 (A0A2T4AAR7), M431DRAFT_145557 (A0A2T4AB39)
  D-gluconate + ATP = 6-phospho-D-gluconate + ADP + H(+) [RHEA:19433]

Pathway: D-gluconate degradation (carbohydrate acid metabolism) in Trichoderma harzianum CBS 226.95.
